Organism: Candidatus Fonsibacter ubiquis LSUCC0530, genome GCF_002688585.1 (Alphaproteobacteria); 16 of 20 orthologous groups of one pathway present.

- PurF, Glutamine phosphoribosylpyrophosphate amidotransferase (COG0034; EC 2.4.2.14): CR143_RS03715 (WP_099340492.1, 483 aa)
- PurD, Phosphoribosylamine-glycine ligase (COG0151; EC 6.3.4.13): CR143_RS04690 (WP_099340674.1, 421 aa)
- PurN, Folate-dependent phosphoribosylglycinamide formyltransferase (COG0299; EC 2.1.2.2): CR143_RS03615 (WP_099340472.1, 192 aa)
- PurL1, Phosphoribosylformylglycinamidine (FGAM) synthase, synthetase domain (COG0046; EC 6.3.5.3): CR143_RS02030 (WP_099340186.1, 730 aa)
- PurL2, Phosphoribosylformylglycinamidine (FGAM) synthase, glutamine amidotransferase domain (COG0047; EC 6.3.5.3): CR143_RS02035 (WP_099340187.1, 224 aa)
- PurS, Phosphoribosylformylglycinamidine (FGAM) synthase, PurS subunit (COG1828; EC 6.3.5.3): CR143_RS02040 (WP_099340188.1, 81 aa)
- PurM, Phosphoribosylaminoimidazole (AIR) synthetase (COG0150; EC 6.3.3.1): CR143_RS03610 (WP_099340471.1, 350 aa)
- PurK, Phosphoribosylaminoimidazole carboxylase (NCAIR synthetase) (COG0026; EC 6.3.4.18): CR143_RS01405 (WP_099340067.1, 347 aa)
- PurE, Phosphoribosylcarboxyaminoimidazole (NCAIR) mutase (COG0041; EC 5.4.99.18): CR143_RS01410 (WP_099340068.1, 166 aa)
- PurC, Phosphoribosylaminoimidazole-succinocarboxamide (SAICAR) synthase (COG0152; EC 6.3.2.6): CR143_RS02045 (WP_099340189.1, 262 aa)
- PurB, Adenylosuccinate lyase (COG0015; EC 4.3.2.2): CR143_RS02050 (WP_099340190.1, 431 aa)
- PurH, Phosphoribosylaminoimidazolecarboxamide formyltransferase (AICAR transformylase) (COG0138; EC 2.1.2.3): CR143_RS05905 (WP_099340900.1, 519 aa)
- PurA, Adenylosuccinate synthase (COG0104; EC 6.3.4.4): CR143_RS01550 (WP_099340094.1, 429 aa)
- GuaB, IMP dehydrogenase/GMP reductase (COG0516; EC 1.1.1.205): CR143_RS03750 (WP_099340499.1, 484 aa)
- GuaA1, GMP synthase, glutamine amidotransferase domain (COG0518; EC 6.3.5.2): CR143_RS03740 (WP_099340497.1, 520 aa)
- GuaA2, GMP synthase, PP-ATPase domain/subunit (COG0519; EC 6.3.5.2): CR143_RS03740 (WP_099340497.1, 520 aa)
Not found in this genome: PurT (COG0027), PurU (COG0788), PurP (COG1759), PurO (COG3363)

Pathway or system: Purine biosynthesis.
